Clusters of the STRING functional association network
Organism: Mediterraneibacter gnavus
Each line gives the genes, then the name.

GCA_900067245_00926, GCA_900067245_00927, GCA_900067245_00928, GCA_900067245_00929, GCA_900067245_00930, GCA_900067245_00931, GCA_900067245_00932, GCA_900067245_00933, GCA_900067245_00934, GCA_900067245_00935, GCA_900067245_00936, GCA_900067245_00937, GCA_900067245_00938, GCA_900067245_01493, GCA_900067245_01494, GCA_900067245_01495, GCA_900067245_01496, GCA_900067245_01497, GCA_900067245_01561, GCA_900067245_01562, GCA_900067245_01563, GCA_900067245_01564, GCA_900067245_01721, GCA_900067245_01722, GCA_900067245_01723, GCA_900067245_01724, GCA_900067245_02368, GCA_900067245_02369, GCA_900067245_02370, GCA_900067245_03100, GCA_900067245_03101, GCA_900067245_03102, GCA_900067245_03511, GCA_900067245_03512, GCA_900067245_03513, GCA_900067245_03544, GCA_900067245_03545, GCA_900067245_03626, GCA_900067245_03627, GCA_900067245_03628, GCA_900067245_03629, GCA_900067245_03630, GCA_900067245_03631, GCA_900067245_03632, GCA_900067245_03633, GCA_900067245_03634 -> Mixed, incl. DDE transposase sub-family, and Protein dephosphorylation
GCA_900067245_00926, GCA_900067245_00927, GCA_900067245_00928, GCA_900067245_00929, GCA_900067245_00930, GCA_900067245_00931, GCA_900067245_00932, GCA_900067245_00933, GCA_900067245_00934, GCA_900067245_00935, GCA_900067245_00936, GCA_900067245_00937, GCA_900067245_00938, GCA_900067245_01561, GCA_900067245_01562, GCA_900067245_01563, GCA_900067245_01564, GCA_900067245_01721, GCA_900067245_01722, GCA_900067245_01723, GCA_900067245_01724, GCA_900067245_02368, GCA_900067245_02369, GCA_900067245_02370, GCA_900067245_03100, GCA_900067245_03101, GCA_900067245_03102, GCA_900067245_03511, GCA_900067245_03512, GCA_900067245_03513, GCA_900067245_03544, GCA_900067245_03545, GCA_900067245_03626, GCA_900067245_03627, GCA_900067245_03628, GCA_900067245_03629, GCA_900067245_03630, GCA_900067245_03631, GCA_900067245_03632, GCA_900067245_03633, GCA_900067245_03634 -> Mixed, incl. DDE transposase sub-family, and Protein dephosphorylation
GCA_900067245_00926, GCA_900067245_00927, GCA_900067245_00928, GCA_900067245_00929, GCA_900067245_00930, GCA_900067245_00931, GCA_900067245_00932, GCA_900067245_00933, GCA_900067245_00934, GCA_900067245_00935, GCA_900067245_00936, GCA_900067245_00937, GCA_900067245_00938, GCA_900067245_01561, GCA_900067245_01562, GCA_900067245_01563, GCA_900067245_01564, GCA_900067245_01721, GCA_900067245_01722, GCA_900067245_01723, GCA_900067245_01724, GCA_900067245_02368, GCA_900067245_02369, GCA_900067245_02370, GCA_900067245_03100, GCA_900067245_03101, GCA_900067245_03102, GCA_900067245_03511, GCA_900067245_03512, GCA_900067245_03513, GCA_900067245_03544, GCA_900067245_03545 -> Mixed, incl. DDE transposase sub-family, and Protein dephosphorylation
GCA_900067245_00931, GCA_900067245_00932, GCA_900067245_00933, GCA_900067245_00934, GCA_900067245_00935, GCA_900067245_00936, GCA_900067245_00937, GCA_900067245_00938, GCA_900067245_01561, GCA_900067245_01562, GCA_900067245_01563, GCA_900067245_01564, GCA_900067245_01721, GCA_900067245_01722, GCA_900067245_01723, GCA_900067245_01724, GCA_900067245_02368, GCA_900067245_02369, GCA_900067245_02370, GCA_900067245_03100, GCA_900067245_03101, GCA_900067245_03102, GCA_900067245_03511, GCA_900067245_03512, GCA_900067245_03513, GCA_900067245_03544, GCA_900067245_03545 -> Mixed, incl. DDE transposase sub-family, and Protein dephosphorylation
GCA_900067245_01561, GCA_900067245_01562, GCA_900067245_01563, GCA_900067245_01564, GCA_900067245_01721, GCA_900067245_01722, GCA_900067245_01723, GCA_900067245_01724, GCA_900067245_02368, GCA_900067245_02369, GCA_900067245_02370, GCA_900067245_03100, GCA_900067245_03101, GCA_900067245_03102, GCA_900067245_03511, GCA_900067245_03512, GCA_900067245_03513, GCA_900067245_03544, GCA_900067245_03545 -> DDE transposase sub-family, and Protein dephosphorylation
GCA_900067245_01564, GCA_900067245_01721, GCA_900067245_01722, GCA_900067245_01723, GCA_900067245_01724, GCA_900067245_02368, GCA_900067245_02369, GCA_900067245_02370, GCA_900067245_03100, GCA_900067245_03101, GCA_900067245_03102, GCA_900067245_03544, GCA_900067245_03545 -> DDE transposase sub-family, and Protein dephosphorylation
acpP, GCA_900067245_00901, CDL27_10675, CDL23_01490, GCA_900067245_02185, GCA_900067245_02186, GCA_900067245_02187, CDL18_02830, CDL27_06725, hypA, CDL27_06735, GCA_900067245_02475, hypB, CDL20_07915, acpP-2, CDL20_02680, CDL25_10560 -> Mixed, incl. 4Fe-4S binding domain, and Respirasome
GCA_900067245_01564, GCA_900067245_01721, GCA_900067245_01722, GCA_900067245_01723, GCA_900067245_01724, GCA_900067245_03544, GCA_900067245_03545 -> DDE transposase sub-family, and Homeodomain-like domain
acpP, GCA_900067245_00901, CDL27_10675, CDL23_01490, GCA_900067245_02185, GCA_900067245_02186, GCA_900067245_02187, CDL18_02830, CDL20_07915, acpP-2 -> Mixed, incl. Respirasome, and Phosphopantetheine
GCA_900067245_02368, GCA_900067245_02369, GCA_900067245_02370, GCA_900067245_03100, GCA_900067245_03101, GCA_900067245_03102 -> Mixed, incl. Protein dephosphorylation, and IS66 Orf2 like protein
GCA_900067245_00931, GCA_900067245_00932, GCA_900067245_00933, GCA_900067245_00934, GCA_900067245_00935 -> Mixed, incl. Acetyltransferase (GNAT) domain, and IS66 C-terminal element
CDL23_01490, GCA_900067245_02185, GCA_900067245_02186, GCA_900067245_02187, CDL20_07915 -> Respirasome, and NADH dehydrogenase activity
GCA_900067245_00926, GCA_900067245_00927, GCA_900067245_00928, GCA_900067245_00929, GCA_900067245_00930 -> Mixed, incl. Transposase C of IS166 homeodomain, and Protein dephosphorylation
GCA_900067245_03626, GCA_900067245_03627, GCA_900067245_03628, GCA_900067245_03629, GCA_900067245_03630 -> Mixed, incl. Structural constituent of chromatin
GCA_900067245_01493, GCA_900067245_01494, GCA_900067245_01495, GCA_900067245_01496, GCA_900067245_01497 -> Mixed, incl. Uncharacterised protein family (UPF0236), and IS66 Orf2 like protein
CDL18_09680, CDL18_09685, GCA_900067245_00994, GCA_900067245_00995, CDL27_01290, CDL25_02775, GCA_900067245_00998 -> Mixed, incl. Type II/IV secretion system protein, and Signal
GCA_900067245_03567, GCA_900067245_03568, GCA_900067245_03569, GCA_900067245_03570, GCA_900067245_03571, GCA_900067245_03572, GCA_900067245_03573, GCA_900067245_03574, GCA_900067245_03575, GCA_900067245_03576, GCA_900067245_03577, GCA_900067245_03578, GCA_900067245_03579, GCA_900067245_03580, GCA_900067245_03581, GCA_900067245_03582, GCA_900067245_03583, GCA_900067245_03584, GCA_900067245_03585, GCA_900067245_03586, GCA_900067245_03587, GCA_900067245_03588, GCA_900067245_03589, GCA_900067245_03590, GCA_900067245_03591, GCA_900067245_03593, GCA_900067245_03594, GCA_900067245_03595, GCA_900067245_03596, GCA_900067245_03597, GCA_900067245_03598, GCA_900067245_03599, GCA_900067245_03600, GCA_900067245_03601, GCA_900067245_03602, GCA_900067245_03603, GCA_900067245_03604, GCA_900067245_03605, GCA_900067245_03606, GCA_900067245_03607, GCA_900067245_03608, GCA_900067245_03609, GCA_900067245_03610, GCA_900067245_03611, GCA_900067245_03612, GCA_900067245_03613 -> Mostly uncharacterized, incl. DNA alkylation, and Helicase conserved C-terminal domain
GCA_900067245_03567, GCA_900067245_03568, GCA_900067245_03569, GCA_900067245_03570, GCA_900067245_03571, GCA_900067245_03572, GCA_900067245_03573, GCA_900067245_03574, GCA_900067245_03575, GCA_900067245_03576, GCA_900067245_03577, GCA_900067245_03578, GCA_900067245_03579, GCA_900067245_03580, GCA_900067245_03581, GCA_900067245_03582, GCA_900067245_03583, GCA_900067245_03584, GCA_900067245_03585, GCA_900067245_03586, GCA_900067245_03587, GCA_900067245_03588, GCA_900067245_03589, GCA_900067245_03590, GCA_900067245_03591, GCA_900067245_03593, GCA_900067245_03594, GCA_900067245_03595, GCA_900067245_03596, GCA_900067245_03597, GCA_900067245_03598, GCA_900067245_03599, GCA_900067245_03600 -> Mostly uncharacterized, incl. Helicase conserved C-terminal domain, and tRNA 5-end processing
GCA_900067245_03569, GCA_900067245_03570, GCA_900067245_03571, GCA_900067245_03572, GCA_900067245_03573, GCA_900067245_03574, GCA_900067245_03575, GCA_900067245_03576, GCA_900067245_03577, GCA_900067245_03578, GCA_900067245_03579, GCA_900067245_03580, GCA_900067245_03581, GCA_900067245_03582, GCA_900067245_03583, GCA_900067245_03584, GCA_900067245_03585, GCA_900067245_03586, GCA_900067245_03587, GCA_900067245_03588, GCA_900067245_03589, GCA_900067245_03590 -> Uncharacterized
GCA_900067245_03571, GCA_900067245_03572, GCA_900067245_03573, GCA_900067245_03574, GCA_900067245_03575, GCA_900067245_03576, GCA_900067245_03577, GCA_900067245_03578 -> Uncharacterized
GCA_900067245_03581, GCA_900067245_03582, GCA_900067245_03583, GCA_900067245_03584, GCA_900067245_03585, GCA_900067245_03586, GCA_900067245_03587, GCA_900067245_03588, GCA_900067245_03589, GCA_900067245_03590 -> Mostly uncharacterized, incl. tRNA 5-end processing
GCA_900067245_03583, GCA_900067245_03584, GCA_900067245_03585, GCA_900067245_03586, GCA_900067245_03587 -> Uncharacterized
GCA_900067245_03595, GCA_900067245_03596, GCA_900067245_03597, GCA_900067245_03598, GCA_900067245_03599 -> Mixed, incl. Helicase conserved C-terminal domain, and DNA methylase
GCA_900067245_03601, GCA_900067245_03602, GCA_900067245_03603, GCA_900067245_03604, GCA_900067245_03605, GCA_900067245_03606, GCA_900067245_03607, GCA_900067245_03608, GCA_900067245_03609, GCA_900067245_03610, GCA_900067245_03611, GCA_900067245_03612, GCA_900067245_03613 -> Mostly uncharacterized, incl. DNA methylation on cytosine, and Sigma-70 region 2
GCA_900067245_03606, GCA_900067245_03607, GCA_900067245_03608, GCA_900067245_03609, GCA_900067245_03610 -> Mixed, incl. Sigma-70 region 2
GCA_900067245_03601, GCA_900067245_03602, GCA_900067245_03603, GCA_900067245_03604, GCA_900067245_03605 -> Mixed, incl. DNA methylation on cytosine
GCA_900067245_03560, GCA_900067245_03561, GCA_900067245_03562, GCA_900067245_03563, GCA_900067245_03564 -> Mixed, incl. Sigma factor activity
CDL27_06725, hypA, CDL27_06735, GCA_900067245_02475, hypB -> Nickel cation binding, and Thi4 family
GCA_900067245_00023, GCA_900067245_00024, GCA_900067245_00025, GCA_900067245_00026, GCA_900067245_00027 -> Mixed, incl. Adhesion of symbiont to host
GCA_900067245_00842, GCA_900067245_00843, GCA_900067245_00844, GCA_900067245_00845, GCA_900067245_00846 -> Mixed, incl. Protein of unknown function (DUF551)
CDL27_07025, GCA_900067245_02085, CDL25_06625, GCA_900067245_02088, GCA_900067245_02089, GCA_900067245_02090 -> NADH:flavin oxidoreductase / NADH oxidase family, and Bacterial regulatory helix-turn-helix protein, lysR family
CDL18_10000, CDL25_10365, CDL27_15965, GCA_900067245_03655, CDL27_15970 -> Rhodanese Homology Domain, and Antibiotic metabolic process
CDL27_13985, CDL27_13990, CDL27_13995, CDL27_14000, CDL18_05560, trxB, trxA-2 -> Mixed, incl. Redox-active center, and HI0933-like protein
GCA_900067245_03766, CDL25_02030, GCA_900067245_03770, GCA_900067245_03775, GCA_900067245_03776, CDL25_02010 -> Mixed, incl. RmlD substrate binding domain, and Enoyl-(Acyl carrier protein) reductase
gpsA, plsY, der, CDL27_12895, plsX, birA, CDL23_12605, CDL23_10435, CDL18_02500, GCA_900067245_02560, GCA_900067245_02561, fabH, fabK, fabD, fabG, fabF, accB, fabZ, accC, accA, CDL25_04575, CDL18_13810, CDL20_01720, CDL25_02425 -> Lipid biosynthesis, and Monooxygenase
birA, fabH, fabD, fabG, fabF, accB, fabZ, accC, accA, CDL25_04575, CDL18_13810, CDL25_02425 -> Fatty acid metabolism, and Acetyl-coenzyme A carboxyltransferase, N-terminal
fabH, fabD, fabG, fabF, fabZ -> Fatty acid metabolism
plsY, plsX, CDL23_12605, CDL23_10435, CDL20_01720 -> Phospholipid metabolism
CDL27_00375, mgsA, CDL27_10470, CDL23_12865, CDL25_15470, GCA_900067245_01419, GCA_900067245_01454, CDL27_09490, CDL27_11700, CDL18_02790, mutS2, CDL27_11715, CDL18_02775, CDL27_11725, glpK, CDL25_08170, gldA, CDL18_10695, CDL27_02940, mgsA-2, alaS -> Mixed, incl. Propanoate metabolism, and Peptidase S1C
CDL27_00375, mgsA, CDL23_12865, CDL25_15470, GCA_900067245_01454, CDL27_09490, glpK, CDL25_08170, gldA, CDL18_10695, CDL27_02940, mgsA-2, alaS -> Mixed, incl. Methylglyoxal synthase, and Glycerol kinase activity
